Protein biosynthesis > organelle machinery > plastidial ribosome biogenesis > large ribosomal subunit proteome > component uL10c or uL10m
Beta vulgaris subsp. vulgaris, MapMan bin assignment (MapMan store resource 534)

Identifier: 17.6.2.2.8
Parent bin: Protein biosynthesis > organelle machinery > plastidial ribosome biogenesis > large ribosomal subunit proteome

Genes assigned to this bin (2):
- bv2_045880_uyam
- bv6_132570_ftxw
